Nucleotide Salvage Pathway in Maribacter forsetii DSM 18668
Subsystem of EMBL GEMs Maribacter forsetii DSM 18668, a genome-scale metabolic model of Maribacter forsetii DSM 18668. It holds 94 reactions and 49 genes.
The model file names no subsystems; reactions are grouped by the subsystem or pathway that their identifiers have in BiGG, VMH, KEGG or MetaCyc, so a group may be only a fragment of its pathway.

1. Adenylate kinase, EC 2.7.4.3
   AMP + ATP ⇌ 2 ADP  (cytosol)
   Genes: WP_084684626.1

2. Adentylate kinase (GTP), EC 2.7.4.4
   AMP + GTP ⇌ ADP + GDP  (cytosol)
   Genes: WP_036151271.1 or WP_084684626.1

3. Ap4A synthetase, EC 2.7.7
   2 ATP + H+ → P1,P4-Bis(5'-adenosyl) tetraphosphate + Diphosphate  (cytosol)
   Genes: WP_036156441.1

4. Ap4A hydrolase, EC 3.6.1.41
   P1,P4-Bis(5'-adenosyl) tetraphosphate + H2O → 2 ADP + 2 H+  (cytosol)

5. ATP amine hydrolysis (spontaneous), EC 3.5.4.18
   ATP + H+ + H2O → ITP + Ammonium  (cytosol)
   Genes: none (spontaneous)

6. Adentylate kinase (ITP)
   AMP + ITP ⇌ ADP + IDP  (cytosol)
   Genes: WP_084684626.1

7. Nucleoside-triphosphatase (ITP), EC 3.6.1.5
   H2O + ITP → H+ + IDP + Phosphate  (cytosol)
   Genes: WP_036156254.1

8. Nucleoside triphosphate pyrophosphorylase (itp), EC 3.6.1.8
   H2O + ITP → H+ + IMP + Diphosphate  (cytosol)
   Genes: WP_036152964.1 or WP_036155004.1

9. 5'-nucleotidase (IMP), EC 3.1.3.5
   H2O + IMP → Inosine + Phosphate  (cytosol)
   Genes: WP_036154897.1

10. Purine-nucleoside phosphorylase (Inosine), EC 2.4.2.15
   Inosine + Phosphate ⇌ Hypoxanthine + Alpha-D-Ribose 1-phosphate  (cytosol)
   Genes: WP_036156837.1

11. Hypoxanthine dehydrogenase, EC 1.17.1.4
   H2O + Hypoxanthine + NAD+ → H+ + NADH + Xanthine  (cytosol)
   Genes: WP_036154383.1 or WP_036154384.1 or WP_036155531.1 or WP_036155532.1

12. Purine-nucleoside phosphorylase (Xanthosine), EC 2.4.2.1
   Phosphate + Xanthosine ⇌ Alpha-D-Ribose 1-phosphate + Xanthine  (cytosol)
   Genes: WP_036156837.1

13. Purine-nucleoside phosphorylase (Adenosine), EC 2.4.2.1
   Adenosine + Phosphate ⇌ Adenine + Alpha-D-Ribose 1-phosphate  (cytosol)
   Genes: WP_036156837.1

14. Adenine deaminase, EC 3.5.4.2
   Adenine + H+ + H2O → Hypoxanthine + Ammonium  (cytosol)
   Genes: WP_036151791.1 or WP_084684753.1

15. Purine-nucleoside phosphorylase (Deoxyinosine), EC 2.4.2.4
   Deoxyinosine + Phosphate ⇌ 2-Deoxy-D-ribose 1-phosphate + Hypoxanthine  (cytosol)
   Genes: WP_036156837.1

16. Purine-nucleoside phosphorylase (Deoxyadenosine), EC 2.4.2.1
   Deoxyadenosine + Phosphate ⇌ 2-Deoxy-D-ribose 1-phosphate + Adenine  (cytosol)
   Genes: WP_036156837.1

17. Purine-nucleoside phosphorylase (Deoxyguanosine), EC 2.4.2.4
   Deoxyguanosine + Phosphate ⇌ 2-Deoxy-D-ribose 1-phosphate + Guanine  (cytosol)
   Genes: WP_036156837.1

18. Guanine deaminase, EC 3.5.4.3
   Guanine + H+ + H2O → Ammonium + Xanthine  (cytosol)
   Genes: WP_036158426.1

19. Xanthine dehydrogenase, EC 1.17.1.4
   H2O + NAD+ + Xanthine → H+ + NADH + Urate  (cytosol)
   Genes: WP_036154383.1 or WP_036154384.1 or WP_036155531.1 or WP_036155532.1

20. Guanine phosphoribosyltransferase, EC 2.4.2.8
   Guanine + 5-Phospho-alpha-D-ribose 1-diphosphate → GMP + Diphosphate  (cytosol)
   Genes: WP_036152718.1

21. Guanylate kinase (GMP:ATP), EC 2.7.4.8
   ATP + GMP ⇌ ADP + GDP  (cytosol)
   Genes: WP_036151271.1

22. 5'-nucleotidase (GMP), EC 3.1.3.5
   GMP + H2O → Guanosine + Phosphate  (cytosol)
   Genes: WP_036154897.1 or WP_036154899.1

23. Purine-nucleoside phosphorylase (Guanosine), EC 2.4.2.15
   Guanosine + Phosphate ⇌ Guanine + Alpha-D-Ribose 1-phosphate  (cytosol)
   Genes: WP_036156837.1

24. Pyrimidine-nucleoside phosphorylase (uracil), EC 2.4.2.3
   Phosphate + Uridine ⇌ Alpha-D-Ribose 1-phosphate + Uracil  (cytosol)
   Genes: WP_036154757.1

25. Dihydrouracil dehydrogenase (NAD), EC 1.3.1.1
   5,6-dihydrouracil + NAD+ ⇌ H+ + NADH + Uracil  (cytosol)

26. Uracil phosphoribosyltransferase, EC 2.4.2.9
   5-Phospho-alpha-D-ribose 1-diphosphate + Uracil → Diphosphate + UMP  (cytosol)
   Genes: WP_036153260.1 or WP_036155462.1 or WP_036155730.1

27. 5'-nucleotidase (UMP), EC 3.1.3.5
   H2O + UMP → Phosphate + Uridine  (cytosol)
   Genes: WP_036152103.1 or WP_036154897.1 or WP_036154899.1

28. Uridine kinase  ATPUridine, EC 2.7.1.48
   ATP + Uridine → ADP + H+ + UMP  (cytosol)
   Genes: WP_036153455.1

29. UMP kinase, EC 2.7.4.4
   ATP + UMP ⇌ ADP + UDP  (cytosol)
   Genes: WP_036151830.1 or WP_036157221.1 or WP_036158516.1

30. Uridine kinase (GTP:Uridine), EC 2.7.1.48
   GTP + Uridine → GDP + H+ + UMP  (cytosol)
   Genes: WP_036153455.1

31. Adenine phosphoribosyltransferase, EC 2.4.2.8
   Adenine + 5-Phospho-alpha-D-ribose 1-diphosphate → AMP + Diphosphate  (cytosol)
   Genes: WP_036152718.1

32. Cytidylate kinase (CMP), EC 2.7.4.25
   ATP + CMP ⇌ ADP + CDP  (cytosol)
   Genes: WP_036157221.1 or WP_036158516.1

33. Nucleoside-diphosphate kinase (ATP:CDP), EC 2.7.4.6
   ATP + CDP ⇌ ADP + CTP  (cytosol)
   Genes: WP_036153417.1

34. Nucleoside-triphosphatase (CTP), EC 3.6.1.5
   CTP + H2O → CDP + H+ + Phosphate  (cytosol)
   Genes: WP_036156254.1

35. Pyruvate kinase(4), EC 2.7.1.40
   CDP + H+ + Phosphoenolpyruvate → CTP + Pyruvate  (cytosol)
   Genes: WP_036157462.1

36. Nucleoside triphosphate pyrophosphorylase (ctp), EC 3.6.1.8
   CTP + H2O → CMP + H+ + Diphosphate  (cytosol)
   Genes: WP_036152964.1

37. Ribonucleoside triphosphate reductase  CTP, EC 1.17.4.2
   CTP + Reduced thioredoxin → DCTP + H2O + Oxidized thioredoxin  (cytosol)
   Genes: WP_036153842.1

38. Nucleoside-diphosphate kinase (ATP:dCDP), EC 2.7.4.6
   ATP + DCDP ⇌ ADP + DCTP  (cytosol)
   Genes: WP_036153417.1

39. Nucleoside triphosphate pyrophosphorylase (dctp), EC 3.6.1.65
   DCTP + H2O → DCMP + H+ + Diphosphate  (cytosol)
   Genes: WP_036152964.1

40. Cytidylate kinase (dCMP), EC 2.7.4.25
   ATP + DCMP ⇌ ADP + DCDP  (cytosol)
   Genes: WP_036158516.1

41. 5'-nucleotidase (dCMP), EC 3.1.3.89
   DCMP + H2O → Deoxycytidine + Phosphate  (cytosol)
   Genes: WP_036154899.1

42. Deoxycytidine deaminase, EC 3.5.4.5
   Deoxycytidine + H+ + H2O → Deoxyuridine + Ammonium  (cytosol)
   Genes: WP_036158636.1

43. Deoxyuridine kinase (ATP:Deoxyuridine), EC 2.7.1.21
   ATP + Deoxyuridine → ADP + DUMP + H+  (cytosol)
   Genes: WP_036150578.1

44. 5'-nucleotidase (dUMP), EC 3.1.3.89
   DUMP + H2O → Deoxyuridine + Phosphate  (cytosol)
   Genes: WP_036152103.1 or WP_036154899.1

45. Thymidylate synthase, EC 2.1.1.45
   DUMP + 5,10-Methylenetetrahydrofolate → 7,8-Dihydrofolate + DTMP  (cytosol)
   Genes: WP_036156343.1 or WP_036158207.1

46. DTMP kinase, EC 2.7.4.9
   ATP + DTMP ⇌ ADP + DTDP  (cytosol)

47. Nucleoside-diphosphate kinase (ATP:dTDP), EC 2.7.4.6
   ATP + DTDP ⇌ ADP + DTTP  (cytosol)
   Genes: WP_036153417.1

48. Nucleoside triphosphate pyrophosphorylase (dttp), EC 3.6.1.19
   DTTP + H2O → DTMP + H+ + Diphosphate  (cytosol)
   Genes: WP_036152964.1

49. 5'-nucleotidase (dTMP), EC 3.1.3.89
   DTMP + H2O → Phosphate + Thymidine  (cytosol)
   Genes: WP_036152103.1 or WP_036154899.1

50. Thymidine kinase (ATP:thymidine), EC 2.7.1.21
   ATP + Thymidine → ADP + DTMP + H+  (cytosol)
   Genes: WP_036150578.1

51. Uridylate kinase (dUMP), EC 2.7.4.9
   ATP + DUMP ⇌ ADP + DUDP  (cytosol)
   Genes: WP_036158516.1

52. Nucleoside-diphosphate kinase (ATP:dUDP), EC 2.7.4.6
   ATP + DUDP ⇌ ADP + DUTP  (cytosol)
   Genes: WP_036153417.1

53. DUTP diphosphatase, EC 3.6.1.23
   DUTP + H2O → DUMP + H+ + Diphosphate  (cytosol)
   Genes: WP_036151028.1 or WP_036152964.1

54. Ribonucleoside-diphosphate reductase (CDP), EC 1.17.4.1
   CDP + Reduced thioredoxin → DCDP + H2O + Oxidized thioredoxin  (cytosol)
   Genes: WP_024481982.1 or WP_036155549.1

55. Diguanylate cyclase
   2 GTP → 2 Diphosphate + Cyclic diguanosine monophosphate  (cytosol)
   Genes: WP_036151895.1 or WP_036152805.1 or WP_036153967.1 or WP_036157018.1 or WP_036157460.1 or WP_051941913.1

56. GTP amine hydrolysis (spontaneous)
   GTP + H+ + H2O → Ammonium + XTP  (cytosol)
   Genes: none (spontaneous)

57. Nucleoside triphosphate pyrophosphorylase (xtp), EC 3.6.1.66
   H2O + XTP → H+ + Diphosphate + Xanthosine 5'-phosphate  (cytosol)
   Genes: WP_036155004.1

58. 5'-nucleotidase (XMP), EC 3.1.3.5
   H2O + Xanthosine 5'-phosphate → Phosphate + Xanthosine  (cytosol)
   Genes: WP_036154897.1 or WP_036154899.1

59. Linear diguanylate phosphodiesterase
   H2O + 5-Phosphoguanylyl(3->5)guanosine → 2 GMP + H+  (cytosol)

60. Nucleoside-diphosphate kinase (ATP:GDP), EC 2.7.4.6
   ATP + GDP ⇌ ADP + GTP  (cytosol)
   Genes: WP_036153417.1

61. Nucleoside-diphosphate kinase (ATP:UDP), EC 2.7.4.6
   ATP + UDP ⇌ ADP + UTP  (cytosol)
   Genes: WP_036153417.1

62. Nucleoside triphosphate pyrophosphorylase (utp), EC 3.6.1.8
   H2O + UTP → H+ + Diphosphate + UMP  (cytosol)
   Genes: WP_036152964.1

63. Ribonucleoside triphosphate reductase  UTP, EC 1.17.4.2
   Reduced thioredoxin + UTP → DUTP + H2O + Oxidized thioredoxin  (cytosol)
   Genes: WP_036153842.1

64. Nicotinate-nucleotide adenylyltransferase, EC 2.7.7.18
   ATP + H+ + Nicotinate D-ribonucleotide ⇌ Deamino-NAD+ + Diphosphate  (cytosol)
   Genes: WP_036151273.1

65. 5'-nucleotidase (CMP), EC 3.1.3.91
   CMP + H2O → Cytidine + Phosphate  (cytosol)
   Genes: WP_036154897.1 or WP_036154899.1 or WP_036156810.1

66. Cytidine deaminase, EC 3.5.4.5
   Cytidine + H+ + H2O → Ammonium + Uridine  (cytosol)
   Genes: WP_036158636.1

67. ATP:cytidine 5'-phosphotransferase, EC 2.7.1.48
   ATP + Cytidine → ADP + CMP + H+  (cytosol)
   Genes: WP_036153455.1

68. Cytidine kinase (GTP), EC 2.7.1.48
   Cytidine + GTP → CMP + GDP + H+  (cytosol)
   Genes: WP_036153455.1

69. 5'-nucleotidase (AMP), EC 3.1.3.5
   AMP + H2O → Adenosine + Phosphate  (cytosol)
   Genes: WP_036154897.1 or WP_036154899.1 or WP_036156810.1

70. Adenosine deaminase, EC 3.5.4.4
   Adenosine + H+ + H2O → Inosine + Ammonium  (cytosol)
   Genes: WP_036153765.1

71. Adenosine kinase, EC 2.7.1.74
   Adenosine + ATP → ADP + AMP + H+  (cytosol)
   Genes: WP_036156319.1 or WP_036157480.1 or WP_084684626.1

72. Nucleoside-triphosphatase (GTP), EC 3.6.5.6
   GTP + H2O → GDP + H+ + Phosphate  (cytosol)
   Genes: WP_036156254.1

73. Nucleoside triphosphate pyrophosphorylase (gtp), EC 3.6.1.8
   GTP + H2O → GMP + H+ + Diphosphate  (cytosol)
   Genes: WP_036152964.1

74. Nucleoside triphosphate pyrophosphorylase (atp), EC 3.6.1.8
   ATP + H2O → AMP + H+ + Diphosphate  (cytosol)
   Genes: WP_036152964.1

75. Pyruvate kinase(2), EC 2.7.1.40
   H+ + Phosphoenolpyruvate + UDP → Pyruvate + UTP  (cytosol)
   Genes: WP_036157462.1

76. Pyruvate kinase(3), EC 2.7.1.40
   GDP + H+ + Phosphoenolpyruvate → GTP + Pyruvate  (cytosol)
   Genes: WP_036157462.1

77. Ribonucleoside-diphosphate reductase (ADP), EC 1.17.4.1
   ADP + Reduced thioredoxin → DADP + H2O + Oxidized thioredoxin  (cytosol)
   Genes: WP_024481982.1 or WP_036155549.1

78. Deoxyadenylate kinase, EC 2.7.4.3
   ATP + DAMP ⇌ ADP + DADP  (cytosol)
   Genes: WP_051941838.1 or WP_084684626.1

79. Nucleoside-diphosphate kinase (ATP:dADP), EC 2.7.4.6
   ATP + DADP ⇌ ADP + DATP  (cytosol)
   Genes: WP_036153417.1

80. DATP amine hydrolysis (spontaneous)
   DATP + H+ + H2O → DITP + Ammonium  (cytosol)
   Genes: none (spontaneous)

81. Nucleoside triphosphate pyrophosphorylase (ditp), EC 3.6.1.66
   DITP + H2O → DIMP + H+ + Diphosphate  (cytosol)
   Genes: WP_036152964.1 or WP_036155004.1

82. 5'-nucleotidase (dIMP)
   DIMP + H2O → Deoxyinosine + Phosphate  (cytosol)

83. Nucleoside triphosphate pyrophosphorylase (datp), EC 3.6.1.19
   DATP + H2O → DAMP + H+ + Diphosphate  (cytosol)
   Genes: WP_036152964.1

84. 5'-nucleotidase (dAMP), EC 3.1.3.89
   DAMP + H2O → Deoxyadenosine + Phosphate  (cytosol)
   Genes: WP_036154899.1

85. Deoxyadenosine deaminase, EC 3.5.4.4
   Deoxyadenosine + H+ + H2O → Deoxyinosine + Ammonium  (cytosol)
   Genes: WP_036153765.1

86. Ribonucleoside-diphosphate reductase (GDP), EC 1.17.4.1
   GDP + Reduced thioredoxin → DGDP + H2O + Oxidized thioredoxin  (cytosol)
   Genes: WP_024481982.1 or WP_036155549.1

87. Deoxyguanylate kinase (dGMP:ATP), EC 2.7.4.8
   ATP + DGMP ⇌ ADP + DGDP  (cytosol)
   Genes: WP_036151271.1

88. Nucleoside-diphosphate kinase (ATP:dGDP), EC 2.7.4.6
   ATP + DGDP ⇌ ADP + DGTP  (cytosol)
   Genes: WP_036153417.1

89. Nucleoside triphosphate pyrophosphorylase (dgtp), EC 3.6.1.19
   DGTP + H2O → DGMP + H+ + Diphosphate  (cytosol)
   Genes: WP_036152964.1

90. 5'-nucleotidase (dGMP), EC 3.1.3.89
   DGMP + H2O → Deoxyguanosine + Phosphate  (cytosol)
   Genes: WP_036154899.1

91. Nucleoside triphosphate tripolyhydrolase, EC 3.1.5.1
   DGTP + H2O → Deoxyguanosine + Inorganic triphosphate  (cytosol)
   Genes: WP_036151281.1

92. Ribonucleoside-diphosphate reductase (UDP), EC 1.17.4.1
   Reduced thioredoxin + UDP → DUDP + H2O + Oxidized thioredoxin  (cytosol)
   Genes: WP_024481982.1 or WP_036155549.1

93. Ribonucleoside triphosphate reductase  ATP, EC 1.17.4.2
   ATP + Reduced thioredoxin → DATP + H2O + Oxidized thioredoxin  (cytosol)
   Genes: WP_036153842.1

94. Ribonucleoside triphosphate reductase  GTP, EC 1.17.4.2
   GTP + Reduced thioredoxin → DGTP + H2O + Oxidized thioredoxin  (cytosol)
   Genes: WP_036153842.1